Glycerophospholipid metabolism in Psychrobacillus vulpis

Class: Membrane lipid metabolism. Proteins placed by automatic annotation (unreviewed entries).

Member: glycerol-3-phosphate dehydrogenase [NAD(P)(+)] (EC 1.1.1.94); glycerol-3-phosphate dehydrogenase (NAD(+)) (EC 1.1.1.8). Genes: gpsA (FG384_11255, A0A544TQQ5)
  sn-glycerol 3-phosphate + NAD(+) = dihydroxyacetone phosphate + NADH + H(+) [RHEA:11092]
  sn-glycerol 3-phosphate + NADP(+) = dihydroxyacetone phosphate + NADPH + H(+) [RHEA:11096]
Member: heptaprenylglyceryl phosphate synthase (EC 2.5.1.n9). Genes: pcrB (FG384_17355, A0A544TJQ2)
  sn-glycerol 1-phosphate + all-trans-heptaprenyl diphosphate = 3-heptaprenyl-sn-glycero-1-phosphate + diphosphate [RHEA:33495]
